Solute transport > channels > ligand-gated cation channel (GLR)
Sorghum bicolor, MapMan bin assignment (PLAZA 5.0)

Identifier: 24.3.9
Parent bin: Solute transport > channels

Genes assigned to this bin (23):
- Sobic.004G324400
- LOC110430731 (glutamate receptor 2.9-like)
- LOC110430943 (glutamate receptor 3.5-like)
- LOC8061620 (glutamate receptor 3.5)
- LOC8056004 (glutamate receptor 2.8)
- Sobic.004G118000
- LOC8057705 (glutamate receptor 3.1)
- LOC8060285 (glutamate receptor 2.2)
- LOC8083292 (glutamate receptor 3.4)
- LOC8082712 (glutamate receptor 2.8)
- LOC8060289 (glutamate receptor 2.8)
- Sobic.002G208301
- LOC8056005 (glutamate receptor 2.8)
- LOC8056006 (glutamate receptor 2.9)
- LOC8065436 (glutamate receptor 2.8)
- LOC8060288 (glutamate receptor 2.5)
- LOC8065437 (glutamate receptor 2.5)
- LOC8081580 (glutamate receptor 3.4)
- LOC8085208 (glutamate receptor 3.1)
- LOC8080138 (glutamate receptor 3.4)
- Sobic.004G013200
- LOC8060286 (glutamate receptor 2.8)
- LOC8054496 (glutamate receptor 3.4)
